A KEGG organism pathway
Organism: Pantherophis guttatus (corn snake) (Eukaryotes > Animals > Reptiles > Squamata)
Genes are placed on KEGG's reference pathway by orthology. The organism may not use every step.

[Genes]
DYNC1H1 (117665995): cytoplasmic dynein 1 heavy chain 1 [K10413]
DYNC2H1 (117660883): cytoplasmic dynein 2 heavy chain 1 isoform X1 [K10414]
DYNC1I1 (117655046): cytoplasmic dynein 1 intermediate chain 1 isoform X1 [K10415]
DYNC1I2 (117671426): cytoplasmic dynein 1 intermediate chain 2 isoform X1 [K10415]
117656091: cytoplasmic dynein 1 light intermediate chain 1 isoform X1 [K10416]
DYNC1LI2 (117670305): cytoplasmic dynein 1 light intermediate chain 2 [K10416]
DYNC1LI1 (132710178): cytoplasmic dynein 1 light intermediate chain 1-like isoform X1 [K10416]
DYNC2LI1 (117671639): cytoplasmic dynein 2 light intermediate chain 1 [K10417]
DYNLL2 (117667415): dynein light chain 2, cytoplasmic [K10418]
DYNLL1 (117677907): dynein light chain 1, cytoplasmic [K10418]
DYNLRB1 (117663674): dynein light chain roadblock-type 1 isoform X1 [K10419]
DYNLRB2 (117670350): dynein light chain roadblock-type 2 isoform X1 [K10419]
DYNLT3 (117669405): dynein light chain Tctex-type 3 [K10420]
DYNLT1 (117672097): dynein light chain Tctex-type 1 [K10420]
DYNLT2 (117672037): dynein light chain Tctex-type protein 2 isoform X1 [K25419]
DYNLT4 (117664148): dynein light chain Tctex-type 4 [K25420]
DYNLT5 (117674982): dynein light chain Tctex-type 5 isoform X1 [K25421]
DNAH11 (117655199): dynein axonemal heavy chain 11 isoform X1 [K10408]
DNAH6 (117661651): dynein axonemal heavy chain 6 [K10408]
DNAH5 (117662456): dynein axonemal heavy chain 5 [K10408]
DNAH9 (117659770): dynein axonemal heavy chain 9 [K10408]
DNAH17 (117663022): LOW QUALITY PROTEIN: dynein axonemal heavy chain 17 [K10408]
DNAH7 (117674507): dynein axonemal heavy chain 7 isoform X1 [K10408]
DNAH14 (117671368): dynein axonemal heavy chain 14 [K10408]
DNAH8 (117671823): dynein axonemal heavy chain 8 [K10408]
DNAH1 (117678489): dynein axonemal heavy chain 1 isoform X1 [K10408]
DNAH10 (117672182): dynein axonemal heavy chain 10 [K10408]
DNAH12 (117660626): dynein axonemal heavy chain 12 [K10408]
DNAH3 (117678108): LOW QUALITY PROTEIN: dynein axonemal heavy chain 3 [K10408]
DNAI1 (117658283): LOW QUALITY PROTEIN: dynein axonemal intermediate chain 1 [K10409]
DNAI3 (117677142): dynein axonemal intermediate chain 3 isoform X1 [K24722]
DNAI4 (117674979): dynein axonemal intermediate chain 4 isoform X1 [K24723]
DNALI1 (117663224): axonemal dynein light intermediate polypeptide 1 [K10410]
DNAL1 (117665620): dynein axonemal light chain 1 [K10411]
DNAL4 (117677388): dynein axonemal light chain 4 [K10412]
DCTN1 (117670716): dynactin subunit 1 isoform X1 [K04648]
DCTN2 (117666515): dynactin subunit 2 [K10424]
DCTN3 (117658276): dynactin subunit 3 [K10425]
DCTN4 (117655149): dynactin subunit 4 isoform X1 [K10426]
DCTN5 (117667316): dynactin subunit 5 [K10427]
DCTN6 (117661734): dynactin subunit 6 [K10428]
ACTR1B (117676059): beta-centractin [K16575]
ACTR1A (117678646): alpha-centractin [K16575]
ACTR10 (117675104): actin-related protein 10 [K16576]
117669878: F-actin-capping protein subunit alpha-1-like [K10364]
CAPZA2 (117673592): F-actin-capping protein subunit alpha-2 [K10364]
CAPZA1 (117660255): LOW QUALITY PROTEIN: F-actin-capping protein subunit alpha-1 [K10364]
CAPZB (117666897): F-actin-capping protein subunit beta [K10365]
BICDL2 (117666788): BICD family-like cargo adapter 2 isoform X1 [K16756]
BICDL1 (117659628): BICD family-like cargo adapter 1 isoform X1 [K16756]
HOOK3 (117661641): protein Hook homolog 3 [K16536]
117663731: tubulin alpha-8 chain [K07374]
117655946: tubulin alpha-8 chain [K07374]
117655924: tubulin alpha-8 chain-like [K07374]
TUBA1B (117662867): tubulin alpha-1B chain [K07374]
117662868: tubulin alpha-1A chain [K07374]
117662869: tubulin alpha-1C chain [K07374]
117675283: tubulin alpha-1D chain isoform X1 [K07374]
117678417: tubulin alpha-3 chain [K07374]
117658745: LOW QUALITY PROTEIN: tubulin alpha-3 chain [K07374]
117675282: tubulin alpha-8 chain-like [K07374]
TUBB (117667950): tubulin beta chain [K07375]
TUBB1 (117674887): tubulin beta-1 chain [K07375]
TUBB4A (117675609): tubulin beta-4A chain [K07375]
TUBB4B (117676646): tubulin beta-4B chain [K07375]
117672433: tubulin beta-2 chain [K07375]
117672434: tubulin beta-1 chain [K07375]
TUBB6 (117672623): tubulin beta-6 chain [K07375]
TUBG1 (117664831): tubulin gamma-1 chain [K10389]
TUBD1 (117675681): tubulin delta chain [K10390]
TUBE1 (117660865): tubulin epsilon chain isoform X1 [K10391]
KIF5B (117655051): kinesin-1 heavy chain [K10396; EC 5.6.1.3]
KIF5A (117666511): kinesin heavy chain isoform X1 [K10396; EC 5.6.1.3]
KIF5C (117669992): kinesin heavy chain [K10396; EC 5.6.1.3]
KLC1 (117666023): kinesin light chain 1 isoform X1 [K10407]
KLC3 (117677815): kinesin light chain 3 isoform X1 [K10407]
KLC4 (117671603): kinesin light chain 4 isoform X1 [K10407]
KLC2 (117660002): kinesin light chain 2 [K10407]
KIF3A (117656425): kinesin-like protein KIF3A [K10394]
KIFAP3 (117661229): kinesin-associated protein 3 isoform X1 [K25388]
KIF3C (117667652): kinesin-like protein KIF3C [K20197]
KIF17 (117675549): kinesin-like protein KIF17 [K20198]
KIF1B (117678114): kinesin-like protein KIF1B isoform X1 [K10392]
KIF1A (117678512): kinesin-like protein KIF1A isoform X1 [K10392]
KIF1C (117673456): kinesin-like protein KIF1C [K10392]
KIF13B (117667788): kinesin-like protein KIF13B isoform X1 [K17914]
KIF13A (117672402): kinesin-like protein KIF13A isoform X1 [K17914]
KIF14 (117677297): kinesin-like protein KIF14 isoform X1 [K17915]
KIF16B (117674421): kinesin-like protein KIF16B isoform X1 [K17916]
STARD9 (117665629): stAR-related lipid transfer protein 9 [K16491]
KIF4A (117658437): chromosome-associated kinesin KIF4A [K10395]
KIF7 (117669888): kinesin-like protein KIF7 [K18806]
KIF21B (117664029): kinesin-like protein KIF21B isoform X1 [K24185]
KIF21A (117679813): kinesin-like protein KIF21A isoform X1 [K24185]
KIF27 (117661401): kinesin-like protein KIF27 [K24186]
KIF11 (117673197): kinesin-like protein KIF11 [K10398]
117672414: kinesin-like protein KIF20A [K10402]
KIF20A (117679600): kinesin-like protein KIF20A [K10402]
KIF20B (117673170): kinesin-like protein KIF20B isoform X1 [K10402]
KIF23 (117676226): kinesin-like protein KIF23 isoform X1 [K17387]
CENPE (117679900): centromere-associated protein E isoform X1 [K11498]
KIF18A (117665397): kinesin-like protein KIF18A [K10401]
KIF19 (117662964): kinesin-like protein KIF19 isoform X1 [K26157]
117677576: kinesin-like protein KIF19 [K26157]
KIF9 (117656346): kinesin-like protein KIF9 isoform X1 [K10397]
KIF6 (117671815): kinesin-like protein KIF6 isoform X1 [K10397]
KIF22 (117666764): kinesin-like protein KIF22 [K10403]
KIF26A (117666037): kinesin-like protein KIF26A isoform X3 [K10404]
KIF26B (117671925): kinesin-like protein KIF26B isoform X1 [K10404]
KIF2C (117664124): kinesin-like protein KIF2C isoform X1 [K10393]
KIF2B (117662814): kinesin-like protein KIF2B [K10393]
KIF2A (117679225): kinesin-like protein KIF2A isoform X1 [K10393]
KIF24 (117679757): kinesin-like protein KIF24 isoform X1 [K10393]
KIFC1 (117673486): kinesin-like protein KIFC1 [K10405; EC 5.6.1.4]
KIFC2 (117666936): kinesin-like protein KIFC2 [K10406]
KIFC3 (117670444): kinesin-like protein KIFC3 isoform X1 [K10406]
KIF25 (117672049): kinesin-like protein KIF25 isoform X1 [K18627]
MYO1D (117664742): unconventional myosin-Id [K10356]
117666477: unconventional myosin-Ia-like isoform X1 [K10356]
MYO1E (117660945): unconventional myosin-Ie isoform X1 [K10356]
MYO1C (117669769): unconventional myosin-Ic isoform X1 [K10356]
117670117: unconventional myosin-Ie-like isoform X1 [K10356]
MYO1F (117677509): unconventional myosin-If isoform X1 [K10356]
117672280: unconventional myosin-Ih isoform X1 [K10356]
MYO1B (117672725): unconventional myosin-Ib isoform X1 [K10356]
MYO1G (117673253): unconventional myosin-Ig isoform X1 [K10356]
MYO1H (132708917): unconventional myosin-Ih-like isoform X1 [K10356]
MYO3A (117654912): myosin-IIIa [K08834; EC 2.7.11.1]
MYO3B (117671310): myosin-IIIb [K08834; EC 2.7.11.1]
MYO5B (117654832): unconventional myosin-Vb isoform X2 [K10357]
MYO5A (117674582): LOW QUALITY PROTEIN: unconventional myosin-Va [K10357]
MYO5C (117674583): LOW QUALITY PROTEIN: unconventional myosin-Vc [K10357]
MYO6 (117674073): unconventional myosin-VI isoform X1 [K10358]
MYO7A (117671268): LOW QUALITY PROTEIN: unconventional myosin-VIIa [K10359]
MYO7B (117678538): unconventional myosin-VIIb isoform X1 [K21868]
MYO9A (117674574): unconventional myosin-IXa isoform X1 [K10360]
MYO9B (117677430): unconventional myosin-IXb isoform X1 [K10360]
MYO10 (117662468): unconventional myosin-X [K12559]
117675306: unconventional myosin-X-like isoform X1 [K12559]
MYO15A (117679520): unconventional myosin-XV [K10361]
117672301: unconventional myosin-XVIIIb isoform X1 [K10362]
MYO18B (132709078): unconventional myosin-XVIIIb-like isoform X1 [K10362]
MYO18A (117659401): LOW QUALITY PROTEIN: unconventional myosin-XVIIIa-like [K10362]
MYO19 (117675686): unconventional myosin-XIX isoform X1 [K25838]
MYH7B (117663693): myosin-7B isoform X1 [K24220]
117660440: myosin-3 [K24220]
MYH15 (117663155): myosin-15 [K24220]
117676612: myosin-1B [K24220]
117658223: LOW QUALITY PROTEIN: myosin-7 [K17751]
MYH9 (117655414): myosin-9 [K10352]
117666722: myosin-10-like isoform X1 [K10352]
MYH10 (117659887): myosin-10 isoform X1 [K10352]
117679487: myosin-11 isoform X1 [K10352]
MYL1 (117674315): myosin light chain 1/3, skeletal muscle isoform isoform X1 [K05738]
MYL3 (117660094): myosin light chain 1, cardiac muscle [K12749]
MYL4 (117664688): myosin light chain 4 isoform X1 [K12750]
117662752: myosin light polypeptide 6-like [K12751]
MYL6 (117662753): myosin light polypeptide 6 isoform X1 [K12751]
MYL2 (117672242): myosin regulatory light chain 2, ventricular/cardiac muscle isoform [K10351]
MYL5 (117661658): myosin light chain 5 [K12753]
MYL7 (117677052): myosin regulatory light chain 2, atrial isoform isoform X1 [K12754]
MYL9 (117663663): myosin regulatory light polypeptide 9 [K12755]
MYL10 (117667740): myosin regulatory light chain 10 isoform X1 [K12756]
MYL12B (117672672): myosin regulatory light chain 12B isoform X1 [K12757]
MYL11 (117666795): myosin regulatory light chain 11 [K12758]
ACTA1 (117672003): actin, alpha skeletal muscle [K10354]
ACTA2 (117673166): actin, aortic smooth muscle [K12313]
117665444: actin, alpha skeletal muscle B [K12314]
ACTC1 (117665724): actin, alpha cardiac muscle 1 [K12314]
ACTG2 (117673363): actin, gamma-enteric smooth muscle [K12315]
ACTB (117676791): actin, cytoplasmic 1 [K05692]
ACTG1 (117662974): actin, cytoplasmic 2 [K05692]
TNNC1 (117678351): troponin C, slow skeletal and cardiac muscles [K05865]
TNNI1 (117663770): troponin I, slow skeletal muscle [K10371]
TNNT1 (117669077): troponin T, slow skeletal muscle isoform X1 [K10372]
TNNC2 (117669614): troponin C, skeletal muscle isoform X1 [K12042]
TNNI2 (117665220): troponin I, fast skeletal muscle [K12043]
TNNT3 (117666092): troponin T, fast skeletal muscle isoform X1 [K12046]
TNNI3 (117669099): troponin I, cardiac muscle [K12044]
TNNT2 (117663772): troponin T, cardiac muscle [K12045]
TPM1 (117660970): tropomyosin alpha-1 chain isoform X1 [K10373]
TPM2 (117679716): tropomyosin beta chain isoform X1 [K10374]
TPM3 (132708932): tropomyosin alpha-3 chain [K09290]
TPM3 (117657973): tropomyosin alpha-3 chain isoform X1 [K09290]
TPM4 (117677394): tropomyosin alpha-4 chain isoform X1 [K10375]

This pathway is Motor proteins - Pantherophis guttatus (corn snake).
KEGG pathway pgut04814
Class: Cellular Processes > Cell motility
